# C5-Branched dibasic acid metabolism - Acidovorax radicis
KEGG pathway arad00660
Organism: Acidovorax radicis (Prokaryotes > Bacteria > Betaproteobacteria > Acidovorax)
Genes are placed on KEGG's reference pathway by orthology. The organism may not use every step.
Class: Metabolism > Carbohydrate metabolism

[Isoleucine biosynthesis, pyruvate => 2-oxobutanoate (module M00535, partly present)]
(1) Pyruvate => (R)-2-Methylmalate. Reaction R07399. No gene is listed for this step.
(2) (R)-2-Methylmalate <=> 2-Methylmaleate. (R)-2-Methylmalate <=> 2-Methylmaleate + H2O (R03896, EC 4.2.1.35). Catalysed by 3-isopropylmalate/(R)-2-methylmalate dehydratase large subunit: leuC (KI609_07380); 3-isopropylmalate/(R)-2-methylmalate dehydratase small subunit: leuD (KI609_07370).
(3) 2-Methylmaleate <=> D-erythro-3-Methylmalate. 2-Methylmaleate + H2O <=> D-erythro-3-Methylmalate (R03898, EC 4.2.1.35). Catalysed by 3-isopropylmalate/(R)-2-methylmalate dehydratase large subunit: leuC; 3-isopropylmalate/(R)-2-methylmalate dehydratase small subunit: leuD.
(4) D-erythro-3-Methylmalate <=> 2-Oxobutanoate. 2-Oxobutanoate + CO2 + NADH + H+ <=> D-erythro-3-Methylmalate + NAD+ (R00994, EC 1.1.1.85). Catalysed by 3-isopropylmalate dehydrogenase: leuB (KI609_07365).

[Further reactions]
- Pyruvate => Parapyruvate. Parapyruvate <=> 2 Pyruvate (R00008, EC 4.1.3.17). Catalysed by 4-hydroxy-4-methyl-2-oxoglutarate aldolase: KI609_13150, ligK (KI609_21460).
- Pyruvate => (S)-2-Acetolactate. (S)-2-Acetolactate + CO2 <=> 2 Pyruvate (R00226, EC 2.2.1.6). Catalysed by acetolactate synthase I/II/III large subunit: KI609_05330, KI609_06885, KI609_14100; acetolactate synthase I/III small subunit: ilvN (KI609_14095).
- Itaconate <=> Itaconyl-CoA. ATP + Itaconate + CoA <=> ADP + Orthophosphate + Itaconyl-CoA (R02404, EC 6.2.1.5). Catalysed by succinyl-CoA synthetase alpha subunit: sucD (KI609_21910); succinyl-CoA synthetase beta subunit: sucC (KI609_21905).
- Itaconyl-CoA <=> Itaconate. Succinyl-CoA + Itaconate <=> Succinate + Itaconyl-CoA (R02407, EC 2.8.3.-). Catalysed by itaconate CoA-transferase: KI609_00910.
- (S)-2-Methylmalate <=> (3S)-Citramalyl-CoA. Succinyl-CoA + (S)-2-Methylmalate <=> Succinate + (3S)-Citramalyl-CoA (R03154, EC 2.8.3.22). Catalysed by itaconate CoA-transferase: KI609_00910.
